Pathway: Cobalamin transport and metabolism - Comamonas aquatica
KEGG pathway caqt04980
Organism: Comamonas aquatica (Prokaryotes > Bacteria > Betaproteobacteria > Comamonas)
Derived from the reference map by orthology, which does not show that the pathway is active here.
Class: Organismal Systems > Digestive system

Interactions and regulation (reference wiring, genes placed by orthology):
* Key: -> activation, -| inhibition, => induced expression, =| repressed expression, --- binding, -+- dissociation, ..> indirect effect, -/- lost interaction, ... state change.
* KAQ61_16795 [MMAB] -> Cob(II)alamin (binding/association)
* Cobamide coenzyme -> scpA
* Cobamide coenzyme --- meaB
* meaB --- scpA

Genes:
* KAQ61_16795: cob(I)yrinic acid a,c-diamide adenosyltransferase [K00798; EC 2.5.1.17]
* meaB (KAQ61_07450): methylmalonyl Co-A mutase-associated GTPase MeaB [K07588; EC 3.6.5.-]
* scpA (KAQ61_07455): methylmalonyl-CoA mutase [K01847; EC 5.4.99.2]
* KAQ61_16985: homocysteine S-methyltransferase family protein [K00548; EC 2.1.1.13]
* metH (KAQ61_17070): methionine synthase [K00548; EC 2.1.1.13]
